Pathway: Ubiquinone and other terpenoid-quinone biosynthesis - Limosilactobacillus portuensis
KEGG pathway lpor00130
Organism: Limosilactobacillus portuensis (Prokaryotes > Bacteria > Bacilli > Limosilactobacillus)
Projected from a reference pathway through KEGG orthologs, so not all of it need apply to this organism.
Class: Metabolism > Metabolism of cofactors and vitamins

Ubiquinone (UQ), also called coenzyme Q, and plastoquinone (PQ) are electron carriers in oxidative phosphorylation and photosynthesis, respectively. The quinoid nucleus of ubiquinone is derived from the shikimate pathway; 4-hydroxybenzoate is directly formed from chorismate in bacteria, while it can be formed from either chorismate or tyrosine in yeast. The following biosynthesis of terpenoid moiety involves reactions of prenylation, decarboxylation, and three hydroxylations alternating with three methylations. The order of these reactions are somewhat different between bacteria and yeast. Phylloquinone (vitamin K1), menaquinone (vitamin K2), and tocopherol (vitamin E) are fat-soluble vitamins. Phylloquinone is a compound present in all photosynthetic plants serving as a cofactor for photosystem I-mediated electron transport. Menaquinone is an obligatory component of the electron-transfer pathway in bacteria.

Reactions
(1R,6R)-6-Hydroxy-2-succinylcyclohexa-2,4-diene-1-carboxylate => 2-Succinylbenzoate. 2-Succinylbenzoate + H2O <=> (1R,6R)-6-Hydroxy-2-succinylcyclohexa-2,4-diene-1-carboxylate (R04031, EC 4.2.1.113). Catalysed by o-succinylbenzoate synthase: menC (PRK60_07335).
1,4-Dihydroxy-2-naphthoyl-CoA => 1,4-Dihydroxy-2-naphthoate. 1,4-Dihydroxy-2-naphthoyl-CoA + H2O <=> 1,4-Dihydroxy-2-naphthoate + CoA (R07262, EC 3.1.2.28). Catalysed by 1,4-dihydroxy-2-naphthoyl-CoA hydrolase: PRK60_00230.
2-Methoxy-6-all-trans-polyprenyl-1,4-benzoquinol => 5-Methoxy-2-methyl-3-(all-trans-polyprenyl)benzene-1,4-diol. S-Adenosyl-L-methionine + 2-Methoxy-6-all-trans-polyprenyl-1,4-benzoquinol <=> S-Adenosyl-L-homocysteine + 5-Methoxy-2-methyl-3-(all-trans-polyprenyl)benzene-1,4-diol (R09737, EC 2.1.1.201). Catalysed by demethylmenaquinone methyltransferase / 2-methoxy-6-polyprenyl-1,4-benzoquinol methylase: ubiE (PRK60_03680).
1,4-Dihydroxy-2-naphthoate + all-trans-Polyprenyl diphosphate => Demethylmenaquinol. all-trans-Polyprenyl diphosphate + 1,4-Dihydroxy-2-naphthoate <=> Demethylmenaquinol + Diphosphate + CO2 (R10757, EC 2.5.1.74). Catalysed by 1,4-dihydroxy-2-naphthoate polyprenyltransferase: PRK60_03675.
Demethylmenaquinol => Menaquinol. Demethylmenaquinol + S-Adenosyl-L-methionine <=> Menaquinol + S-Adenosyl-L-homocysteine (R09736, EC 2.1.1.163). Catalysed by demethylmenaquinone methyltransferase / 2-methoxy-6-polyprenyl-1,4-benzoquinol methylase: ubiE.
Phylloquinone => Phylloquinol. Phylloquinone + NADH + H+ <=> Phylloquinol + NAD+ (R03816, EC 1.6.5.2). Catalysed by NAD(P)H dehydrogenase (quinone): PRK60_03910.
Menaquinone => Menaquinol. Menaquinone + H+ + NADH <=> Menaquinol + NAD+ (R02964, EC 1.6.5.2). Catalysed by NAD(P)H dehydrogenase (quinone): PRK60_03910.
2-Polyprenyl-6-methoxy-1,4-benzoquinone + S-Adenosyl-L-methionine <=> 2-Polyprenyl-3-methyl-6-methoxy-1,4-benzoquinone + S-Adenosyl-L-homocysteine (R08774). Catalysed by demethylmenaquinone methyltransferase / 2-methoxy-6-polyprenyl-1,4-benzoquinol methylase: ubiE.

Compounds on the reference map, across all species
L-Tyrosine; 4-Hydroxybenzoate; p-Coumaroyl-CoA; Chorismate; Geranyl diphosphate; Geranylgeranyl diphosphate; Ubiquinol; Ubiquinone; trans-Cinnamate; Homogentisate; 4-Coumarate; Menaquinone; Isochorismate; 3-(4-Hydroxyphenyl)pyruvate; Phylloquinone; alpha-Tocopherol; gamma-Tocopherol; 2-Succinylbenzoate; 4-Hydroxybenzoyl-CoA; 2-Succinylbenzoyl-CoA; Phylloquinol; 1,4-Dihydroxy-2-naphthoate; (R)-3-(4-Hydroxyphenyl)lactate; 4-(beta-D-Glucosyloxy)benzoate; all-trans-Nonaprenyl diphosphate; Phytyl diphosphate; 2-Polyprenylphenol; (1R,6R)-6-Hydroxy-2-succinylcyclohexa-2,4-diene-1-carboxylate; Menaquinol; all-trans-Polyprenyl diphosphate; 4-Hydroxy-3-polyprenylbenzoate; Vitamin K1 epoxide; Spirodilactone; Geranylhydroquinone; 2-Phytyl-1,4-naphthoquinone; delta-Tocopherol; beta-Tocopherol; alpha-Tocotrienol; beta-Tocotrienol; gamma-Tocotrienol; delta-Tocotrienol; 1,4-Dihydroxy-2-naphthoyl-CoA; 2-Methyl-6-phytylquinol; 2,3-Dimethyl-5-phytylquinol; 2-Succinyl-5-enolpyruvyl-6-hydroxy-3-cyclohexene-1-carboxylate; Plastoquinol-9; Futalosine; Dehypoxanthine futalosine; Cyclic dehypoxanthine futalosine; 1,4-Dihydroxy-6-naphthoate; Shikonin; 2-Polyprenyl-6-hydroxyphenol; 2-Polyprenyl-6-methoxyphenol; 3,4-Dihydroxy-5-polyprenylbenzoate; 3-Methoxy-4-hydroxy-5-polyprenylbenzoate; 2-Polyprenyl-3-methyl-6-methoxy-1,4-benzoquinone; 2-Polyprenyl-3-methyl-5-hydroxy-6-methoxy-1,4-benzoquinone; 2-Methyl-6-solanyl-1,4-benzoquinol; Geranyl-hydroxybenzoate; 3''-Hydroxy-geranylhydroquinone; Deoxyshikonin; Dihydroechinofuran; Dihydroshikonofuran; Demethylmenaquinol; 2-Methoxy-6-all-trans-polyprenyl-1,4-benzoquinol; 5-Methoxy-2-methyl-3-(all-trans-polyprenyl)benzene-1,4-diol; 2,3-Epoxymenaquinone; 6-Geranylgeranyl-2-methylbenzene-1,4-diol; 6-Geranylgeranyl-2,3-dimethylbenzene-1,4-diol; 3-[(1-Carboxyvinyl)oxy]benzoate; 6-Amino-6-deoxyfutalosine; Demethylphylloquinol; 3-Demethylubiquinol; 2-Carboxy-1,4-naphthoquinone

Related pathways
Oxidative phosphorylation; Terpenoid backbone biosynthesis
